Organism: Malassezia sympodialis ATCC 42132. Proteins placed by automatic annotation (unreviewed entries).

Sub-pathway: L-valine from pyruvate
Step 1 of 4: acetolactate synthase (EC 2.2.1.6). Genes: ILV2 (MSYG_1274, A0A1M8A3C8)
  2 pyruvate + H(+) = (2S)-2-acetolactate + CO2 [RHEA:25249]
Step 2 of 4: ketol-acid reductoisomerase (NADP(+)) (EC 1.1.1.86); ketol-acid reductoisomerase [NAD(P)(+)] (EC 1.1.1.383). Genes: ILV5 (MSYG_4196, M5EBW5)
  (2R)-2,3-dihydroxy-3-methylbutanoate + NADP(+) = (2S)-2-acetolactate + NADPH + H(+) [RHEA:22068]
  (2R,3R)-2,3-dihydroxy-3-methylpentanoate + NADP(+) = (S)-2-ethyl-2-hydroxy-3-oxobutanoate + NADPH + H(+) [RHEA:13493]
Step 3 of 4: dihydroxy-acid dehydratase (EC 4.2.1.9). Genes: ILV3 (MSYG_1617, A0A1M8A4A9)
  (2R,3R)-2,3-dihydroxy-3-methylpentanoate = (S)-3-methyl-2-oxopentanoate + H2O [RHEA:27694]
  (2R)-2,3-dihydroxy-3-methylbutanoate = 3-methyl-2-oxobutanoate + H2O [RHEA:24809]

Not placed at a step:
Other members. Genes: ILV6 (MSYG_4056, A0A1M8AB55)

Pathway: L-valine biosynthesis (amino-acid biosynthesis) in Malassezia sympodialis ATCC 42132.
